Oxidative phosphorylation - Rhizobium indigoferae
KEGG pathway rif00190
Organism: Rhizobium indigoferae (Prokaryotes > Bacteria > Alphaproteobacteria > Rhizobium)
Projected from a reference pathway through KEGG orthologs, so not all of it need apply to this organism.
Only part of this genome's gene assignments is listed here.
Class: Metabolism > Energy metabolism

Reactions:
- Succinate + Quinone => Fumarate + Hydroquinone. Quinone + Succinate <=> Hydroquinone + Fumarate (R02164, EC 1.3.5.1). Catalysed by succinate dehydrogenase flavoprotein subunit: sdhA (U5G49_004099), sdhA (U5G49_006458); succinate dehydrogenase iron-sulfur subunit: U5G49_004098, U5G49_006457; succinate dehydrogenase cytochrome b subunit: sdhC (U5G49_004101), sdhC (U5G49_006460); succinate dehydrogenase membrane anchor subunit: sdhD (U5G49_004100), sdhD (U5G49_006459).
- Ubiquinone + NADH + H+ => Ubiquinol + NAD+. Ubiquinone + NADH + H+ + 4 H+ <=> Ubiquinol + NAD+ + 4 H+ (R11945, EC 7.1.1.2). Catalysed by NADH-quinone oxidoreductase subunit A: U5G49_001398, U5G49_003914; NADH-quinone oxidoreductase subunit B: U5G49_001399, U5G49_003915; NADH-quinone oxidoreductase subunit C: U5G49_001400, U5G49_003916; NADH-quinone oxidoreductase subunit D: U5G49_001401, nuoD (U5G49_003917); NADH-quinone oxidoreductase subunit E: U5G49_001403, U5G49_001405, nuoE (U5G49_003918); NADH-quinone oxidoreductase subunit F: nuoF (U5G49_001404), nuoF (U5G49_003919); NADH-quinone oxidoreductase subunit G: nuoG (U5G49_001406), nuoG (U5G49_003920); NADH-quinone oxidoreductase subunit H: nuoH (U5G49_001407), nuoH (U5G49_003923); NADH-quinone oxidoreductase subunit I: nuoI (U5G49_001408), U5G49_003922; NADH-quinone oxidoreductase subunit J: U5G49_001409, U5G49_003907; NADH-quinone oxidoreductase subunit K: nuoK (U5G49_001410), nuoK (U5G49_003908); NADH-quinone oxidoreductase subunit L: nuoL (U5G49_001411); NADH-quinone oxidoreductase subunit M: U5G49_001412, U5G49_003912; NADH-quinone oxidoreductase subunit N: nuoN (U5G49_001413), U5G49_003913.

Other genes on the map:
- ccoN (U5G49_007081): cytochrome c oxidase cbb3-type subunit I [K00404; EC 7.1.1.9]
- ccoO (U5G49_007080): cytochrome c oxidase cbb3-type subunit II [K00405]
- ccoP (U5G49_007078): cytochrome c oxidase cbb3-type subunit III [K00406]
- petA (U5G49_003147): ubiquinol-cytochrome c reductase iron-sulfur subunit [K00411; EC 7.1.1.8]
- U5G49_003145: cytochrome c1 [K00413]
- cydX (U5G49_006892): cytochrome bd-I ubiquinol oxidase subunit X [K00424; EC 7.1.1.7]
- U5G49_006894: cytochrome ubiquinol oxidase subunit I [K00425; EC 7.1.1.7]
- cydB (U5G49_006893): cytochrome bd ubiquinol oxidase subunit II [K00426; EC 7.1.1.7]
- U5G49_001286: RNA degradosome polyphosphate kinase [K00937; EC 2.7.4.1]
- ppa (U5G49_004139): inorganic diphosphatase [K01507; EC 3.6.1.1]
- U5G49_000553: F0F1 ATP synthase subunit A [K02108]
- atpA (U5G49_004063): F0F1 ATP synthase subunit alpha [K02111; EC 7.1.2.2, 7.2.2.1]
- atpD (U5G49_004061): F0F1 ATP synthase subunit beta [K02112; EC 7.1.2.2, 7.2.2.1]
- U5G49_004059: F0F1 ATP synthase subunit epsilon [K02114]
- U5G49_000636: heme o synthase [K02257; EC 2.5.1.141]
- U5G49_001354: COX15/CtaA family protein [K02259; EC 1.17.99.9]
- ctaD (U5G49_000635): cytochrome c oxidase subunit I [K02274; EC 7.1.1.9]
- ctaD (U5G49_002603): cytochrome c oxidase subunit I [K02274; EC 7.1.1.9]
- coxB (U5G49_000634): cytochrome c oxidase subunit II [K02275; EC 7.1.1.9]
- U5G49_002604: cytochrome c oxidase subunit II [K02275; EC 7.1.1.9]
- U5G49_000639: cytochrome c oxidase subunit 3 [K02276; EC 7.1.1.9]
- U5G49_002601: heme-copper oxidase subunit III family protein [K02276; EC 7.1.1.9]
- U5G49_002602: cytochrome c oxidase subunit 3 [K02276; EC 7.1.1.9]
- U5G49_002600: cytochrome C oxidase subunit IV family protein [K02277; EC 7.1.1.9]
- cyoB (U5G49_005256): cytochrome o ubiquinol oxidase subunit I [K02298; EC 7.1.1.3]
- cyoD (U5G49_005258): cytochrome o ubiquinol oxidase subunit IV [K02300]
- U5G49_002750: NAD(P)/FAD-dependent oxidoreductase [K03885; EC 1.6.5.9]
- U5G49_004213: NAD(P)/FAD-dependent oxidoreductase [K03885; EC 1.6.5.9]
- U5G49_004531: cytochrome c family protein [K08738]
- ppk2 (U5G49_000180): polyphosphate kinase 2 [K22468; EC 2.7.4.34]
- ppk2 (U5G49_005717): polyphosphate kinase [K22468; EC 2.7.4.34]
- ppk2 (U5G49_007009): polyphosphate kinase [K22468; EC 2.7.4.34]

Modules complete in this genome:
- Cytochrome c oxidase, cbb3-type (M00156)
- Cytochrome bd ubiquinol oxidase (M00153)
- NADH:quinone oxidoreductase, prokaryotes (M00144)
- Succinate dehydrogenase, prokaryotes (M00149)
- Cytochrome bc1 complex respiratory unit (M00151)
- Cytochrome c oxidase, prokaryotes (M00155)
- F-type ATPase, prokaryotes and chloroplasts (M00157)
